Organism: Syntrophobotulus glycolicus DSM 8271. Proteins placed by automatic annotation (unreviewed entries).

Sub-pathway: AMP from ADP
Step 1 of 1: adenylate kinase (EC 2.7.4.3). Genes: adk (Sgly_0412, F0SY28)
  AMP + ATP = 2 ADP [RHEA:12973]

Pathway: AMP biosynthesis via salvage pathway (purine metabolism) in Syntrophobotulus glycolicus DSM 8271.
